Glycosylphosphatidylinositol-anchor biosynthesis in Microstroma glucosiphilum

Class: Glycolipid biosynthesis. Proteins placed by automatic annotation (unreviewed entries).

Other members. Genes: BCV69DRAFT_285423 (A0A316TXM1), BCV69DRAFT_314922 (A0A316TYD8), BCV69DRAFT_285087 (A0A316TYY6), BCV69DRAFT_282871 (A0A316U859), BCV69DRAFT_157549 (A0A316UAI2), BCV69DRAFT_270163 (A0A316UC55), BCV69DRAFT_23730 (A0A316UG37), BCV69DRAFT_279876 (A0A316UGA0), BCV69DRAFT_280432 (A0A316UI07), BCV69DRAFT_106470 (A0A316UIK8)
